EMBL GEMs Streptomyces viridochromogenes DSM 40736: Other Amino Acid Metabolism
Organism: Streptomyces viridochromogenes DSM 40736
4 reactions and 5 genes.
The model file names no subsystems; reactions are grouped by the subsystem or pathway that their identifiers have in BiGG, VMH, KEGG or MetaCyc, so a group may be only a fragment of its pathway.

- H2O + Acetamide -> Acetate + Ammonium in the cytosol. Amidase (EC 3.5.1.4), encoded by WP_003994598.1.
- Choline + Nicotinamide adenine dinucleotide -> Betaine aldehyde + H+ + Nicotinamide adenine dinucleotide - reduced in the cytosol. Choline dehydrogenase (EC 1.1.1.1), encoded by WP_003994750.1 or WP_003995317.1.
- D-Alanine + H2O + O2 -> Hydrogen peroxide + Ammonium + Pyruvate in the cytosol. D amino acid oxidase (EC 1.4.3.3), encoded by WP_003991664.1 or WP_003994361.1.
- L-Alanine + Reduced glutathione -> Cys-Gly + 5 L Glutamyl L alanine in the cytosol. G glutamyltransferase (EC 2.3.2.2), no gene assigned.